Biosynthesis of unsaturated fatty acids - Burkholderia territorii
KEGG pathway btei01040
Organism: Burkholderia territorii (Prokaryotes > Bacteria > Betaproteobacteria > Burkholderia)
The steps and any description are KEGG's general ones. This genome's genes are matched to them by orthology.
Class: Metabolism > Lipid metabolism

## Reactions
* Palmitoyl-CoA => Hexadecanoic acid. Palmitoyl-CoA + H2O <=> CoA + Hexadecanoic acid (R01274, EC 3.1.2.2, 3.1.2.-). Catalysed by acyl-CoA thioesterase I: WS51_19980; acyl-CoA thioesterase: WS51_23950.
* Stearoyl-CoA => Oleoyl-CoA. Stearoyl-CoA + 2 Ferrocytochrome b5 + Oxygen + 2 H+ <=> Oleoyl-CoA + 2 Ferricytochrome b5 + 2 H2O (R02222, EC 1.14.19.1). Catalysed by stearoyl-CoA desaturase (Delta-9 desaturase): WS51_22980.
* Palmitoyl-CoA => Palmitoleoyl-CoA. Palmitoyl-CoA + 2 Ferrocytochrome b5 + Oxygen + 2 H+ <=> Palmitoleoyl-CoA + 2 Ferricytochrome b5 + 2 H2O (R12173, EC 1.14.19.1). Catalysed by stearoyl-CoA desaturase (Delta-9 desaturase): WS51_22980.
